A KEGG organism pathway
Organism: Anaeromyxobacter dehalogenans 2CP-1 (Prokaryotes > Bacteria > Myxococcota > Anaeromyxobacter)
Derived from the reference map by orthology, which does not show that the pathway is active here.

[Interactions and regulation (reference wiring, genes placed by orthology)]
A2cp1_0247 [acrA] group (A2cp1_0247 [acrA], A2cp1_0547 [acrA], A2cp1_1710 [acrA], A2cp1_2481 [acrA], A2cp1_2782 [acrA], A2cp1_4085 [acrA]) binds A2cp1_0248 [acrB] group (A2cp1_0248 [acrB], A2cp1_0546 [acrB], A2cp1_1711 [acrB], A2cp1_2480 [acrB], A2cp1_2783 [acrB], A2cp1_4086 [acrB]).
The complex of A2cp1_0247 [acrA] group + A2cp1_0248 [acrB] group binds A2cp1_0456 [tolC] group (A2cp1_0456 [tolC], A2cp1_1943 [tolC], A2cp1_2479 [tolC], A2cp1_2780 [tolC], A2cp1_3165 [tolC], A2cp1_3304 [tolC], A2cp1_4084 [tolC], A2cp1_4306 [tolC]).
A2cp1_1213 [lpxA] activates KDO2-lipid A.

[Genes]
A2cp1_2251: N-acetylmuramoyl-L-alanine amidase [K01448; EC 3.5.1.28]
A2cp1_3508: N-acetylmuramoyl-L-alanine amidase [K01448; EC 3.5.1.28]
A2cp1_1662: ErfK/YbiS/YcfS/YnhG family protein [K19236]
A2cp1_3103: ErfK/YbiS/YcfS/YnhG family protein [K19236]
A2cp1_0415: peptidase S1 and S6 chymotrypsin/Hap [K04771; EC 3.4.21.107]
A2cp1_1243: 2-alkenal reductase [K04771; EC 3.4.21.107]
A2cp1_2161: protease Do [K04771; EC 3.4.21.107]
A2cp1_2294: Peptidylprolyl isomerase [K03767; EC 5.2.1.8]
A2cp1_2295: peptidyl-prolyl cis-trans isomerase cyclophilin type [K03767; EC 5.2.1.8]
A2cp1_3744: peptidyl-prolyl cis-trans isomerase cyclophilin type [K03767; EC 5.2.1.8]
A2cp1_0247: efflux transporter, RND family, MFP subunit [K03585]
A2cp1_0547: efflux transporter, RND family, MFP subunit [K03585]
A2cp1_1710: efflux transporter, RND family, MFP subunit [K03585]
A2cp1_2481: efflux transporter, RND family, MFP subunit [K03585]
A2cp1_2782: efflux transporter, RND family, MFP subunit [K03585]
A2cp1_4085: efflux transporter, RND family, MFP subunit [K03585]
A2cp1_0248: acriflavin resistance protein [K18138]
A2cp1_0546: transporter, hydrophobe/amphiphile efflux-1 (HAE1) family [K18138]
A2cp1_1711: acriflavin resistance protein [K18138]
A2cp1_2480: acriflavin resistance protein [K18138]
A2cp1_2783: acriflavin resistance protein [K18138]
A2cp1_4086: acriflavin resistance protein [K18138]
A2cp1_0456: outer membrane efflux protein [K12340]
A2cp1_1943: outer membrane efflux protein [K12340]
A2cp1_2479: outer membrane efflux protein [K12340]
A2cp1_2780: outer membrane efflux protein [K12340]
A2cp1_3165: outer membrane efflux protein [K12340]
A2cp1_3304: outer membrane efflux protein [K12340]
A2cp1_4084: outer membrane efflux protein [K12340]
A2cp1_4306: outer membrane efflux protein [K12340]
A2cp1_1213: acyl-(acyl-carrier-protein)--UDP-N-acetylglucosamine O-acyltransferase [K00677; EC 2.3.1.129]
A2cp1_1693: protein of unknown function DUF470 [K14205; EC 2.3.2.3]

The pathway described above: Cationic antimicrobial peptide (CAMP) resistance - Anaeromyxobacter dehalogenans 2CP-1
KEGG pathway acp01503
Class: Human Diseases > Drug resistance: antimicrobial
